Organism: Limnochorda pilosa. Proteins placed by automatic annotation (unreviewed entries).

Sub-pathway: glycine from L-serine
Step 1 of 1: glycine hydroxymethyltransferase (EC 2.1.2.1). Genes: glyA (LIP_0015, A0A0K2SFL2)
  (6R)-5,10-methylene-5,6,7,8-tetrahydrofolate + glycine + H2O = (6S)-5,6,7,8-tetrahydrofolate + L-serine [RHEA:15481]

Pathway: glycine biosynthesis (amino-acid biosynthesis) in Limnochorda pilosa.
